Succinyl-CoA degradation in Piloderma croceum F 1598

Class: Ketone metabolism. Proteins placed by automatic annotation (unreviewed entries).

Sub-pathway: acetoacetyl-CoA from succinyl-CoA
Step 1 of 1: 3-oxoacid CoA-transferase (EC 2.8.3.5). Genes: PILCRDRAFT_280068 (A0A0C3BM22)
  a 3-oxo acid + succinyl-CoA = a 3-oxoacyl-CoA + succinate [RHEA:24564]
